Biosynthesis of various plant secondary metabolites - Mycolicibacterium senegalense
KEGG pathway msen00999
Organism: Mycolicibacterium senegalense (Prokaryotes > Bacteria > Actinomycetota > Mycolicibacterium)
Projected from a reference pathway through KEGG orthologs, so not all of it need apply to this organism.
Class: Metabolism > Biosynthesis of other secondary metabolites

[Reactions]
- L-Methionine => S-Adenosyl-L-methionine. Orthophosphate + Diphosphate + S-Adenosyl-L-methionine <=> ATP + L-Methionine + H2O (R00177, EC 2.5.1.6). Catalysed by S-adenosylmethionine synthetase: metK (K3U95_11560), metK (K3U95_02055).
- cis-beta-D-Glucosyl-2-hydroxycinnamate => cis-2-Hydroxycinnamate. cis-beta-D-Glucosyl-2-hydroxycinnamate + H2O <=> cis-2-Hydroxycinnamate + D-Glucose (R04998, EC 3.2.1.21). Catalysed by beta-glucosidase: K3U95_17785.
